Organism: Hoylesella enoeca. Proteins placed by automatic annotation (unreviewed entries).

Member: D-alanine--D-alanine ligase (EC 6.3.2.4). Genes: ddl (AS203_00410, A0A0S2KHE3)
  2 D-alanine + ATP = D-alanyl-D-alanine + ADP + phosphate + H(+) [RHEA:11224]
Member: UDP-N-acetylmuramate dehydrogenase (EC 1.3.1.98). Genes: murB (AS203_02490, A0A0S2KIP4)
  UDP-N-acetyl-alpha-D-muramate + NADP(+) = UDP-N-acetyl-3-O-(1-carboxyvinyl)-alpha-D-glucosamine + NADPH + H(+) [RHEA:12248]
Member: glutamate racemase (EC 5.1.1.3). Genes: murI (AS203_00255, A0A0S2KHD8)
  L-glutamate = D-glutamate [RHEA:12813]
Member: UDP-N-acetylmuramoyl-L-alanine--D-glutamate ligase (EC 6.3.2.9). Genes: murD (AS203_00450, A0A0S2KHZ6)
  UDP-N-acetyl-alpha-D-muramoyl-L-alanine + D-glutamate + ATP = UDP-N-acetyl-alpha-D-muramoyl-L-alanyl-D-glutamate + ADP + phosphate + H(+) [RHEA:16429]
Member: UDP-N-acetylglucosamine 1-carboxyvinyltransferase (EC 2.5.1.7). Genes: murA (AS203_10570, A0A0S2KME4)
  phosphoenolpyruvate + UDP-N-acetyl-alpha-D-glucosamine = UDP-N-acetyl-3-O-(1-carboxyvinyl)-alpha-D-glucosamine + phosphate [RHEA:18681]
Member: UDP-N-acetylmuramate--L-alanine ligase (EC 6.3.2.8). Genes: AS203_00495 (A0A0S2KHG9)
  UDP-N-acetyl-alpha-D-muramate + L-alanine + ATP = UDP-N-acetyl-alpha-D-muramoyl-L-alanine + ADP + phosphate + H(+) [RHEA:23372]
Member: UDP-N-acetylmuramoyl-L-alanyl-D-glutamate--2,6-diaminopimelate ligase (EC 6.3.2.13). Genes: murE (AS203_00440, A0A0S2KHH0)
  UDP-N-acetyl-alpha-D-muramoyl-L-alanyl-D-glutamate + meso-2,6-diaminopimelate + ATP = UDP-N-acetyl-alpha-D-muramoyl-L-alanyl-gamma-D-glutamyl-meso-2,6-diaminopimelate + ADP + phosphate + H(+) [RHEA:23676]
Member: peptidoglycan glycosyltransferase (EC 2.4.99.28). Genes: mtgA (AS203_02770, A0A0S2KJ87)
  [GlcNAc-(1->4)-Mur2Ac(oyl-L-Ala-gamma-D-Glu-L-Lys-D-Ala-D-Ala)](n)-di-trans,octa-cis-undecaprenyl diphosphate + beta-D-GlcNAc-(1->4)-Mur2Ac(oyl-L-Ala-gamma-D-Glu-L-Lys-D-Ala-D-Ala)-di-trans,octa-cis-undecaprenyl diphosphate = [GlcNAc-(1->4)-Mur2Ac(oyl-L-Ala-gamma-D-Glu-L-Lys-D-Ala-D-Ala)](n+1)-di-trans,octa-cis-undecaprenyl diphosphate + di-trans,octa-cis-undecaprenyl diphosphate + H(+) [RHEA:23708]
Member: UDP-N-acetylmuramoyl-tripeptide--D-alanyl-D-alanine ligase (EC 6.3.2.10). Genes: murF (AS203_10030, A0A0S2KM70)
  D-alanyl-D-alanine + UDP-N-acetyl-alpha-D-muramoyl-L-alanyl-gamma-D-glutamyl-meso-2,6-diaminopimelate + ATP = UDP-N-acetyl-alpha-D-muramoyl-L-alanyl-gamma-D-glutamyl-meso-2,6-diaminopimeloyl-D-alanyl-D-alanine + ADP + phosphate + H(+) [RHEA:28374]
Member: phospho-N-acetylmuramoyl-pentapeptide-transferase (EC 2.7.8.13). Genes: mraY (AS203_00445, A0A0S2KIE7)
  UDP-N-acetyl-alpha-D-muramoyl-L-alanyl-gamma-D-glutamyl-meso-2,6-diaminopimeloyl-D-alanyl-D-alanine + di-trans,octa-cis-undecaprenyl phosphate = di-trans,octa-cis-undecaprenyl diphospho-N-acetyl-alpha-D-muramoyl-L-alanyl-D-glutamyl-meso-2,6-diaminopimeloyl-D-alanyl-D-alanine + UMP [RHEA:28386]
Member: undecaprenyldiphospho-muramoylpentapeptide beta-N-acetylglucosaminyltransferase (EC 2.4.1.227). Genes: murG (AS203_00500, A0A0S2KHH4)
  di-trans,octa-cis-undecaprenyl diphospho-N-acetyl-alpha-D-muramoyl-L-alanyl-D-glutamyl-meso-2,6-diaminopimeloyl-D-alanyl-D-alanine + UDP-N-acetyl-alpha-D-glucosamine = di-trans,octa-cis-undecaprenyl diphospho-[N-acetyl-alpha-D-glucosaminyl-(1->4)]-N-acetyl-alpha-D-muramoyl-L-alanyl-D-glutamyl-meso-2,6-diaminopimeloyl-D-alanyl-D-alanine + UDP + H(+) [RHEA:31227]
Other members. Genes: AS203_06015 (A0A0S2KNJ4)

Pathway: peptidoglycan biosynthesis (cell wall biogenesis) in Hoylesella enoeca.
